Organism: Ferrimonas sediminicola. Proteins placed by automatic annotation (unreviewed entries).

Member: preQ1 synthase (EC 1.7.1.13). Genes: queF (FCL40_06070, A0A4U1BFL8)
  7-aminomethyl-7-carbaguanine + 2 NADP(+) = 7-cyano-7-carbaguanine + 2 NADPH + 3 H(+) [RHEA:13409]
Member: tRNA-guanosine(34) preQ1 transglycosylase (EC 2.4.2.29). Genes: tgt (FCL40_08830, A0A4U1BFH0)
  7-aminomethyl-7-carbaguanine + guanosine(34) in tRNA = 7-aminomethyl-7-carbaguanosine(34) in tRNA + guanine [RHEA:24104]
Member: S-adenosylmethionine:tRNA ribosyltransferase-isomerase (EC 2.4.99.17). Genes: queA (FCL40_08835, A0A4U1BHK7)
  7-aminomethyl-7-carbaguanosine(34) in tRNA + S-adenosyl-L-methionine = epoxyqueuosine(34) in tRNA + adenine + L-methionine + 2 H(+) [RHEA:32155]
Member: epoxyqueuosine reductase (EC 1.17.99.6). Genes: queG (FCL40_08620, A0A4U1BF50)
  epoxyqueuosine(34) in tRNA + AH2 = queuosine(34) in tRNA + A + H2O [RHEA:32159]

Pathway: tRNA-queuosine biosynthesis (trna modification) in Ferrimonas sediminicola.
